Organism: Halovenus aranensis. Proteins placed by automatic annotation (unreviewed entries).

Sub-pathway: AMP from IMP
Step 1 of 2: adenylosuccinate synthase (EC 6.3.4.4). Genes: purA (SAMN05216226_11243, A0A1G8XTH6)
  IMP + L-aspartate + GTP = N(6)-(1,2-dicarboxyethyl)-AMP + GDP + phosphate + 2 H(+) [RHEA:15753]
Step 2 of 2: adenylosuccinate lyase (EC 4.3.2.2). Genes: SAMN05216226_10669 (A0A1G8V923)
  N(6)-(1,2-dicarboxyethyl)-AMP = fumarate + AMP [RHEA:16853]
  (2S)-2-[5-amino-1-(5-phospho-beta-D-ribosyl)imidazole-4-carboxamido]succinate = 5-amino-1-(5-phospho-beta-D-ribosyl)imidazole-4-carboxamide + fumarate [RHEA:23920]

Pathway: AMP biosynthesis via de novo pathway (purine metabolism) in Halovenus aranensis.
